A KEGG organism pathway
Organism: Microbispora hainanensis (Prokaryotes > Bacteria > Actinomycetota > Microbispora)
Genes are placed on KEGG's reference pathway by orthology. The organism may not use every step.

Genes:
  OHB01_12770: 3'-5' exonuclease [K02342; EC 2.7.7.7]
  OHB01_23550: DEDD exonuclease domain-containing protein [K02342; EC 2.7.7.7]
  dnaE (OHB01_24360): DNA polymerase III subunit alpha [K02337; EC 2.7.7.7]
  OHB01_09565: DNA polymerase III subunit gamma and tau [K02343; EC 2.7.7.7]
  OHB01_08555: DNA polymerase III subunit delta' [K02341; EC 2.7.7.7]
  holA (OHB01_22030): DNA polymerase III subunit delta [K02340; EC 2.7.7.7]
  dnaN (OHB01_09670): DNA polymerase III subunit beta [K02338; EC 2.7.7.7]
  dnaN (OHB01_09950): DNA polymerase III subunit beta [K02338; EC 2.7.7.7]
  dnaB (OHB01_09740): replicative DNA helicase [K02314; EC 5.6.2.3]
  dnaG (OHB01_22500): DNA primase [K02316; EC 2.7.7.101]
  OHB01_25640: toprim domain-containing protein [K02316; EC 2.7.7.101]
  OHB01_26065: toprim domain-containing protein [K02316; EC 2.7.7.101]
  OHB01_09775: single-stranded DNA-binding protein [K03111]
  OHB01_38230: bifunctional RNase H/acid phosphatase [K22316; EC 3.1.26.4, 3.1.3.73]
  OHB01_19120: ribonuclease HII [K03470; EC 3.1.26.4]
  OHB01_20565: ribonuclease HII [K03470; EC 3.1.26.4]
  polA (OHB01_24795): DNA polymerase I [K02335; EC 2.7.7.7]
  ligA (OHB01_02995): NAD-dependent DNA ligase LigA [K01972; EC 6.5.1.2]
  ligA (OHB01_30950): NAD-dependent DNA ligase LigA [K01972; EC 6.5.1.2]

Name of this pathway: DNA replication - Microbispora hainanensis
KEGG pathway mhai03030
Class: Genetic Information Processing > Replication and repair
